# Nitrogen metabolism - Maridesulfovibrio hydrothermalis
KEGG pathway dhy00910
Organism: Maridesulfovibrio hydrothermalis (Prokaryotes > Bacteria > Thermodesulfobacteriota > Maridesulfovibrio)
Derived from the reference map by orthology, which does not show that the pathway is active here.
Only part of this genome's gene assignments is listed here.
Class: Metabolism > Energy metabolism

[Reactions]
* Hydroxylamine => Nitrite. Hydroxylamine + H2O + 4 Ferricytochrome c <=> Nitrite + 4 Ferrocytochrome c + 5 H+ (R10164, EC 1.7.2.6). Catalysed by hydroxylamine dehydrogenase: DESAM_20150.
* Ammonia => L-Glutamine. ATP + L-Glutamate + Ammonia <=> ADP + Orthophosphate + L-Glutamine (R00253, EC 6.3.1.2). Catalysed by glutamine synthetase: glnA (DESAM_20775), glnA (DESAM_21946).
* L-Glutamate <=> Ammonia. L-Glutamate + NADP+ + H2O <=> 2-Oxoglutarate + Ammonia + NADPH + H+ (R00248, EC 1.4.1.13, 1.4.1.4). Catalysed by glutamate dehydrogenase (NADP+): gdhA (DESAM_10074); glutamate synthase (NADPH) large chain: DESAM_21204; glutamate synthase (NADPH) small chain: DESAM_21035.
* L-Glutamine => L-Glutamate. 2 L-Glutamate + NADP+ <=> L-Glutamine + 2-Oxoglutarate + NADPH + H+ (R00114, EC 1.4.1.13). Catalysed by glutamate synthase (NADPH) large chain: DESAM_21204; glutamate synthase (NADPH) small chain: DESAM_21035.
* CO2 => HCO3-. HCO3- + H+ <=> CO2 + H2O (R10092, EC 4.2.1.1). Catalysed by carbonic anhydrase: DESAM_20870.
* Hydroxylamine => Ammonia. Ammonia + NAD+ + H2O <=> Hydroxylamine + NADH + H+ (R00143, EC 1.7.99.1). Catalysed by hydroxylamine reductase: hcp (DESAM_10170).
* 2-Nitropropane => Nitrite. Ethylnitronate + Oxygen + Reduced FMN <=> Acetaldehyde + Nitrite + FMN + H2O (R00025, EC 1.13.12.16). Catalysed by nitronate monooxygenase: DESAM_21801.
